Polypeptide chain elongation in Priestia filamentosa

Class: Protein biosynthesis. Proteins placed by automatic annotation (unreviewed entries).

Other members. Genes: efp (BEH_19605, A0A1X7CZQ7)
